LPS lipid A biosynthesis in Terasakiispira papahanaumokuakeensis

Class: Bacterial outer membrane biogenesis. Proteins placed by automatic annotation (unreviewed entries).

Member: UDP-N-acetylglucosamine diphosphorylase (EC 2.7.7.23); glucosamine-1-phosphate N-acetyltransferase (EC 2.3.1.157). Genes: glmU (BFW38_16090, A0A1E2VD86)
  N-acetyl-alpha-D-glucosamine 1-phosphate + UTP + H(+) = UDP-N-acetyl-alpha-D-glucosamine + diphosphate [RHEA:13509]
  alpha-D-glucosamine 1-phosphate + acetyl-CoA = N-acetyl-alpha-D-glucosamine 1-phosphate + CoA + H(+) [RHEA:13725]
Member: UDP-3-O-(3-hydroxymyristoyl)glucosamine N-acyltransferase (EC 2.3.1.191). Genes: lpxD (BFW38_12595, A0A1E2VBA2)
  a UDP-3-O-[(3R)-3-hydroxyacyl]-alpha-D-glucosamine + a (3R)-hydroxyacyl-[ACP] = a UDP-2-N,3-O-bis[(3R)-3-hydroxyacyl]-alpha-D-glucosamine + holo-[ACP] + H(+) [RHEA:53836]
Member: lipid-A-disaccharide synthase (EC 2.4.1.182). Genes: lpxB (BFW38_12610, A0A1E2VBN0)
  a lipid X + a UDP-2-N,3-O-bis[(3R)-3-hydroxyacyl]-alpha-D-glucosamine = a lipid A disaccharide + UDP + H(+) [RHEA:67828]
